Organism: Starkeya novella DSM 506, genome GCF_000092925.1 (Alphaproteobacteria); 4 of 7 orthologous groups of one pathway present.

- Dcd, dCTP deaminase (COG0717; EC 3.5.4.13): SNOV_RS03465 (WP_013165524.1, 185 aa), SNOV_RS22285 (WP_041783785.1, 367 aa)
  dCTP + H2O + H(+) = dUTP + NH4(+)
- Dut, dUTP pyrophosphatase (dUTPase) (COG0756; EC 3.6.1.23): SNOV_RS01505 (WP_013165136.1, 161 aa)
  dUTP + H2O = dUMP + diphosphate + H(+)
- ThyA, Thymidylate synthase (COG0207; EC 2.1.1.45): SNOV_RS15360 (WP_013167875.1, 264 aa)
  dUMP + (6R)-5,10-methylene-5,6,7,8-tetrahydrofolate = 7,8-dihydrofolate + dTMP
- Tmk, Thymidylate kinase (COG0125; EC 2.7.4.9): SNOV_RS08860 (WP_013166578.1, 243 aa)
  dTMP + ATP = dTDP + ADP
Not found in this genome: NrdD (COG1328), Dut2 (COG4508), ThyX (COG1351)

Pathway or system: Thymidylate biosynthesis.
